Organism: Sinorhizobium americanum. Proteins placed by automatic annotation (unreviewed entries).

Sub-pathway: isopentenyl diphosphate from 1-deoxy-D-xylulose 5-phosphate
Step 1 of 6: 1-deoxy-D-xylulose-5-phosphate reductoisomerase (EC 1.1.1.267). Genes: dxr (SAMCFNEI73_Ch3433, A0A1L3LRJ1)
  2-C-methyl-D-erythritol 4-phosphate + NADP(+) = 1-deoxy-D-xylulose 5-phosphate + NADPH + H(+) [RHEA:13717]
Step 3 of 6: 4-(cytidine 5'-diphospho)-2-C-methyl-D-erythritol kinase (EC 2.7.1.148). Genes: ispE (SAMCFNEI73_Ch0880, A0A1L3LJB1)
  4-CDP-2-C-methyl-D-erythritol + ATP = 4-CDP-2-C-methyl-D-erythritol 2-phosphate + ADP + H(+) [RHEA:18437]
Step 4 of 6: 2-C-methyl-D-erythritol 2,4-cyclodiphosphate synthase (EC 4.6.1.12); 2-C-methyl-D-erythritol 4-phosphate cytidylyltransferase (EC 2.7.7.60). Genes: ispD (SAMCFNEI73_Ch1586, A0A1L3LLD0)
  4-CDP-2-C-methyl-D-erythritol 2-phosphate = 2-C-methyl-D-erythritol 2,4-cyclic diphosphate + CMP [RHEA:23864]
  2-C-methyl-D-erythritol 4-phosphate + CTP + H(+) = 4-CDP-2-C-methyl-D-erythritol + diphosphate [RHEA:13429]
Step 5 of 6: (E)-4-hydroxy-3-methylbut-2-enyl-diphosphate synthase (flavodoxin) (EC 1.17.7.3). Genes: ispG (SAMCFNEI73_Ch3653, A0A1L3LS66)
  (2E)-4-hydroxy-3-methylbut-2-enyl diphosphate + oxidized [flavodoxin] + H2O + 2 H(+) = 2-C-methyl-D-erythritol 2,4-cyclic diphosphate + reduced [flavodoxin] [RHEA:43604]
Step 6 of 6: 4-hydroxy-3-methylbut-2-enyl diphosphate reductase (EC 1.17.7.4). Genes: ispH (SAMCFNEI73_Ch0965, A0A1L3LJR4)
  isopentenyl diphosphate + 2 oxidized [2Fe-2S]-[ferredoxin] + H2O = (2E)-4-hydroxy-3-methylbut-2-enyl diphosphate + 2 reduced [2Fe-2S]-[ferredoxin] + 2 H(+) [RHEA:24488]
  dimethylallyl diphosphate + 2 oxidized [2Fe-2S]-[ferredoxin] + H2O = (2E)-4-hydroxy-3-methylbut-2-enyl diphosphate + 2 reduced [2Fe-2S]-[ferredoxin] + 2 H(+) [RHEA:24825]

Pathway: isopentenyl diphosphate biosynthesis via DXP pathway (isoprenoid biosynthesis) in Sinorhizobium americanum.
